Lacticaseibacillus rhamnosus LR-B1
==================================

Carbohydrate-active enzymes of this genome, by CAZy family (locus or protein name [GenBank protein]).
Taxonomy ID: 47715
Lineage: cellular organisms; Bacteria; Bacillati; Bacillota; Bacilli; Lactobacillales; Lactobacillaceae; Lacticaseibacillus
Glycoside Hydrolases (GH) in 39 proteins; GlycosylTransferases (GT) in 36 proteins; Carbohydrate Esterases (CE) in 3 proteins; Carbohydrate-Binding Modules (CBM) in 6 proteins

GH1
  CYG41_05545 [AZZ22672.1]
  CYG41_00495 [AZZ21811.1]
  CYG41_13920 [AZZ24161.1]
  CYG41_00860 [AZZ21876.1]
GH2
  CYG41_02400 [AZZ22142.1]
  CYG41_00280 [AZZ21771.1]
GH3
  CYG41_02215 [AZZ22114.1]
  CYG41_03480 [AZZ22331.1]
GH4
  CYG41_14060 [AZZ24187.1]
GH13
  CYG41_14035 [AZZ24182.1]
  CYG41_03060 (TreC) [AZZ22259.1]
  CYG41_10535 [AZZ23571.1]
  CYG41_10945 [AZZ23645.1]
GH25
  CYG41_10430 [AZZ23551.1]
  CYG41_05400 [AZZ22650.1]
  CYG41_02480 [AZZ22157.1]
GH25+CBM50
  CYG41_07900 [AZZ23101.1]
GH25+CBM50+CBM50
  CYG41_05960 [AZZ22748.1]
GH29
  CYG41_09760 [AZZ23440.1]
  CYG41_13820 [AZZ24142.1]
  CYG41_14260 [AZZ24223.1]
GH31+CBM32
  CYG41_14370 [AZZ24244.1]
GH32
  CYG41_10955 [AZZ23647.1]
GH35
  CYG41_01710 [AZZ22026.1]
GH36
  CYG41_05215 [AZZ22616.1]
  CYG41_10815 [AZZ23622.1]
GH38
  CYG41_00485 [AZZ21809.1]
GH59
  CYG41_00285 [AZZ21772.1]
  CYG41_00330 [AZZ21779.1]
GH65
  CYG41_04925 [AZZ22561.1]
GH73
  CYG41_05600 [AZZ22682.1]
GH78
  CYG41_12630 [AZZ23944.1]
GH125
  CYG41_13930 [AZZ24163.1]
GH170
  CYG41_00670 [AZZ21842.1]
  CYG41_14650 [AZZ24295.1]
  CYG41_10800 [AZZ23619.1]
GHnc
  CYG41_02420 [AZZ22146.1]
GT2
  CYG41_10655 [AZZ23591.1]
  CYG41_03275 [AZZ22296.1]
  CYG41_01460 [AZZ21982.1]
  CYG41_03535 [AZZ22340.1]
  CYG41_01465 [AZZ21983.1]
  CYG41_05510 [AZZ22666.1]
  CYG41_08005 (fragment) [AZZ23121.1]
  CYG41_05570 [AZZ22677.1]
  CYG41_01455 [AZZ21981.1]
  CYG41_01530 [AZZ21996.1]
GT4
  CYG41_10645 [AZZ23589.1]
  CYG41_04310 [AZZ22458.1]
  CYG41_04315 [AZZ22459.1]
  CYG41_08280 [AZZ23172.1]
  CYG41_11845 [AZZ23803.1]
  CYG41_08265 (fragment) [AZZ23169.1]
  CYG41_10660 [AZZ23592.1]
  CYG41_01770 [AZZ22036.1]
  CYG41_08275 (fragment) [AZZ23171.1]
  CYG41_01775 [AZZ22037.1]
  CYG41_11850 [AZZ23804.1]
  CYG41_14915 [AZZ24341.1]
  CYG41_05980 [AZZ22752.1]
GT5
  CYG41_10545 [AZZ23573.1]
GT8
  CYG41_05205 [AZZ22614.1]
  CYG41_05200 [AZZ22613.1]
GT28
  CYG41_06705 (MurG) [AZZ22879.1]
GT35
  CYG41_10540 [AZZ23572.1]
GT51
  CYG41_07735 [AZZ24501.1]
  CYG41_09270 [AZZ23360.1]
  CYG41_04065 [AZZ22437.1]
GT111
  CYG41_10665 [AZZ23593.1]
GT113
  CYG41_10650 [AZZ23590.1]
GT119
  CYG41_06940 [AZZ22921.1]
  CYG41_06230 [AZZ22796.1]
GT125
  CYG41_10680 [AZZ23596.1]
CE4
  CYG41_10380 [AZZ23542.1]
CE9
  CYG41_01700 (NagA) [AZZ22025.1]
  CYG41_09700 (NagA) [AZZ23430.1]
CBM34+GH13
  CYG41_04920 [AZZ22560.1]
CBM48+GH13
  CYG41_10560 [AZZ23576.1]
CBM50
  CYG41_07225 [AZZ22973.1]